# Propanoate metabolism - Shinella oryzae
KEGG pathway soj00640
Organism: Shinella oryzae (Prokaryotes > Bacteria > Alphaproteobacteria > Shinella)
The steps and any description are KEGG's general ones. This genome's genes are matched to them by orthology.
Only part of this genome's gene assignments is listed here.
Class: Metabolism > Carbohydrate metabolism

Propanoyl-CoA metabolism, propanoyl-CoA => succinyl-CoA (module M00741, partly present)
(1) Propanoyl-CoA => (S)-Methylmalonyl-CoA. ATP + Propanoyl-CoA + HCO3- <=> ADP + Orthophosphate + (S)-Methylmalonyl-CoA (R01859, EC 6.4.1.3). Catalysed by propionyl-CoA carboxylase beta subunit: K6301_06140.
(2) (S)-Methylmalonyl-CoA <=> (R)-Methylmalonyl-CoA. (R)-Methylmalonyl-CoA <=> (S)-Methylmalonyl-CoA (R02765, EC 5.1.99.1). Catalysed by methylmalonyl-CoA/ethylmalonyl-CoA epimerase: mce (K6301_05500).
(3) (R)-Methylmalonyl-CoA <=> Succinyl-CoA (R00833, EC 5.4.99.2). Catalysed by methylmalonyl-CoA mutase: scpA (K6301_03375).

Further reactions
* Propenoyl-CoA <=> 3-Hydroxypropionyl-CoA. 3-Hydroxypropionyl-CoA <=> Propenoyl-CoA + H2O (R03045, EC 4.2.1.17). Catalysed by enoyl-CoA hydratase: K6301_16205.
* (Z)-But-2-ene-1,2,3-tricarboxylate <=> (2S,3R)-3-Hydroxybutane-1,2,3-tricarboxylate. (2S,3R)-3-Hydroxybutane-1,2,3-tricarboxylate <=> (Z)-But-2-ene-1,2,3-tricarboxylate + H2O (R04425, EC 4.2.1.99). Catalysed by aconitate hydratase A / 2-methylisocitrate dehydratase: acnA (K6301_14255).
* (2S,3R)-3-Hydroxybutane-1,2,3-tricarboxylate <=> Succinate. (2S,3R)-3-Hydroxybutane-1,2,3-tricarboxylate <=> Pyruvate + Succinate (R00409, EC 4.1.3.30). Catalysed by isocitrate/methylisocitrate lyase: aceA (K6301_01800).
* Enzyme N6-(dihydrolipoyl)lysine => Enzyme N6-(lipoyl)lysine. Enzyme N6-(dihydrolipoyl)lysine + NAD+ <=> Enzyme N6-(lipoyl)lysine + NADH + H+ (R07618, EC 1.8.1.4). Catalysed by dihydrolipoyl dehydrogenase: lpdA (K6301_07295), lpdA (K6301_13605), lpdA (K6301_17640).
* Propanoate <=> Propanoyl-CoA. Acetyl-CoA + Propanoate <=> Acetate + Propanoyl-CoA (R00928, EC 2.8.3.1). Catalysed by propionate CoA-transferase: K6301_16665.
* Propenoyl-CoA => Propanoyl-CoA. Propanoyl-CoA + NADP+ <=> Propenoyl-CoA + NADPH + H+ (R00919, EC 1.3.1.-). Catalysed by acrylyl-CoA reductase (NADPH): K6301_13045.
* beta-Alanine <=> 3-Oxopropanoate. beta-Alanine + 2-Oxoglutarate <=> 3-Oxopropanoate + L-Glutamate (R00908, EC 2.6.1.19). Catalysed by 4-aminobutyrate aminotransferase: K6301_00375, K6301_21175, gabT (K6301_24730).
* Acetyl-CoA => Malonyl-CoA. ATP + Acetyl-CoA + HCO3- <=> ADP + Orthophosphate + Malonyl-CoA (R00742, EC 6.4.1.2). Catalysed by acetyl-CoA carboxylase carboxyl transferase subunit beta: accD (K6301_15055).
* Succinate <=> Succinyl-CoA. ATP + Succinate + CoA <=> ADP + Orthophosphate + Succinyl-CoA (R00405, EC 6.2.1.5). Catalysed by succinyl-CoA synthetase alpha subunit: sucD (K6301_13640); succinyl-CoA synthetase beta subunit: sucC (K6301_13645).
* (S)-Lactate <=> Lactoyl-CoA. Lactoyl-CoA + Propanoate <=> (S)-Lactate + Propanoyl-CoA (R01449, EC 2.8.3.1). Catalysed by propionate CoA-transferase: K6301_16665.
